1-deoxy-D-xylulose 5-phosphate biosynthesis in Rosistilla oblonga

Class: Metabolic intermediate biosynthesis. Proteins placed by automatic annotation (unreviewed entries).

Sub-pathway: 1-deoxy-D-xylulose 5-phosphate from D-glyceraldehyde 3-phosphate and pyruvate
Step 1 of 1: 1-deoxy-D-xylulose-5-phosphate synthase (EC 2.2.1.7). Genes: dxs (Mal33_12560, A0A518IQA5)
  D-glyceraldehyde 3-phosphate + pyruvate + H(+) = 1-deoxy-D-xylulose 5-phosphate + CO2 [RHEA:12605]
